MapMan bin: Phytohormone action > jasmonic acid > biosynthesis > allene oxidase cyclase (AOC)
Species: Pisum sativum
Database: MapMan bin assignment (PLAZA 5.0)
Identifier: 11.7.1.4
Parent bin: Phytohormone action > jasmonic acid > biosynthesis

Genes assigned to this bin (3):
- Psat2g086600
- Psat3g190560
- Psat3g190720
